Pathway: Arachidonic acid metabolism - Dermatophagoides pteronyssinus (European house dust mite)
KEGG pathway dpte00590
Organism: Dermatophagoides pteronyssinus (European house dust mite) (Eukaryotes > Animals > other Arthropods > Chelicerates)
Genes are placed on KEGG's reference pathway by orthology. The organism may not use every step.
Class: Metabolism > Lipid metabolism

Reactions
- Phosphatidylcholine <=> Arachidonate. Phosphatidylcholine + H2O <=> 1-Acyl-sn-glycero-3-phosphocholine + Arachidonate (R01317, EC 3.1.1.4). Catalysed by secretory phospholipase A2: GXIVsPLA2 (113792020), 113793660, 113795925, 113797009.
- Prostaglandin H2 <=> Prostaglandin E2 (R02265, EC 5.3.99.3). Catalysed by microsomal prostaglandin-E synthase 2: Su(P) (113792626); cytosolic prostaglandin-E synthase: p23 (113792146).
- (5Z,13E)-11alpha-Hydroxy-9,15-dioxoprost-5,13-dienoate => (5Z)-11alpha-Hydroxy-9,15-dioxoprostanoate. (5Z)-11alpha-Hydroxy-9,15-dioxoprostanoate + NAD+ <=> (5Z,13E)-11alpha-Hydroxy-9,15-dioxoprost-5,13-dienoate + NADH + H+ (R04556, EC 1.3.1.48). Catalysed by prostaglandin reductase 3: 113793606, 113797596.
- (5Z,13E)-11alpha-Hydroxy-9,15-dioxoprost-5,13-dienoate => (5Z)-11alpha-Hydroxy-9,15-dioxoprostanoate. (5Z)-11alpha-Hydroxy-9,15-dioxoprostanoate + NADP+ <=> (5Z,13E)-11alpha-Hydroxy-9,15-dioxoprost-5,13-dienoate + NADPH + H+ (R04557, EC 1.3.1.48). Catalysed by prostaglandin reductase 3: 113793606, 113797596.
- 15(S)-HPETE => (15S)-15-Hydroxy-5,8,11-cis-13-trans-eicosatetraenoate. 2 Glutathione + 15(S)-HPETE <=> Glutathione disulfide + (15S)-15-Hydroxy-5,8,11-cis-13-trans-eicosatetraenoate + H2O (R07035, EC 1.11.1.12). Catalysed by phospholipid-hydroperoxide glutathione peroxidase: 113797481.
- Leukotriene A4 => Leukotriene B4. Leukotriene A4 + H2O <=> Leukotriene B4 (R03057, EC 3.3.2.6). Catalysed by leukotriene-A4 hydrolase: 113798634.
- Leukotriene B4 => 12-Keto-leukotriene B4. Leukotriene B4 + NAD+ <=> 12-Keto-leukotriene B4 + H+ + NADH (R03863, EC 1.3.1.48). Catalysed by prostaglandin reductase 3: 113793606, 113797596.
- Leukotriene B4 => 12-Keto-leukotriene B4. Leukotriene B4 + NADP+ <=> 12-Keto-leukotriene B4 + H+ + NADPH (R03864, EC 1.3.1.48). Catalysed by prostaglandin reductase 3: 113793606, 113797596.
- Leukotriene C4 => Leukotriene D4. Leukotriene C4 + H2O <=> Leukotriene D4 + L-Glutamate (R09875, EC 3.4.19.14). Catalysed by gamma-glutamyltranspeptidase / glutathione hydrolase / leukotriene-C4 hydrolase: 113789439, 113795616.
- 5(S)-HPETE => 5(S)-HETE. 2 Glutathione + 5(S)-HPETE <=> Glutathione disulfide + 5(S)-HETE + H2O (R07034, EC 1.11.1.12). Catalysed by phospholipid-hydroperoxide glutathione peroxidase: 113797481.
- 12(S)-HPETE => 12(S)-HETE. 2 Glutathione + 12(S)-HPETE <=> Glutathione disulfide + 12(S)-HETE + H2O (R13043, EC 1.11.1.12). Catalysed by phospholipid-hydroperoxide glutathione peroxidase: 113797481.
